Protein translocation > chloroplast > thylakoid membrane SRP insertion system > TIC-to-SRP handover factor (LTD)
Calamus simplicifolius, MapMan bin assignment (PLAZA 5.0)

Identifier: 23.1.7.1
Parent bin: Protein translocation > chloroplast > thylakoid membrane SRP insertion system

Genes assigned to this bin (1):
- CALSI_Maker00027176
